# Vesicle trafficking > retrograde trafficking > vesicle tethering > COG tethering complex > component COG1

Organism: Lotus japonicus
Source: MapMan bin assignment (MapMan store resource 543)

Genes assigned to this bin (1):
- lotjagi2g1v0156700

Identifier: 22.2.3.1.1
Parent bin: Vesicle trafficking > retrograde trafficking > vesicle tethering > COG tethering complex
